# Bex3
Organism: Mus musculus (translated from human by orthology)
Evidence: text mining, prediction, high-throughput screens or automatic expansion of pathway diagrams; not curated as such by hand
Identifier: Q9WTZ9
Protein name: Protein BEX3

Text-mined or predicted regulation:
1. Transcription factors without a cited paper, each regulates transcription of Bex3: Fos, Stat1 [PAZAR, DoRothEA confidence D]